# Cell division > DNA replication > organelle machinery > DNA gyrase complex

Organism: Zea mays
Source: MapMan bin assignment (MapMan store resource 537)

Cell division > DNA replication > organelle machinery > DNA gyrase complex > subunit A (1):
- LOC103625778 (probable DNA gyrase subunit A, chloroplastic/mitochondrial)

Cell division > DNA replication > organelle machinery > DNA gyrase complex > subunit B (1):
LOC100382343

Identifier: 13.1.6.3
Parent bin: Cell division > DNA replication > organelle machinery
Child terms with annotated genes: Cell division > DNA replication > organelle machinery > DNA gyrase complex > subunit A (1); Cell division > DNA replication > organelle machinery > DNA gyrase complex > subunit B (1)
